Pathway: mRNA surveillance pathway - Mustela putorius furo (domestic ferret)
KEGG pathway mpuf03015
Organism: Mustela putorius furo (domestic ferret) (Eukaryotes > Animals > Mammals > Carnivora)
Derived from the reference map by orthology, which does not show that the pathway is active here.
Class: Genetic Information Processing > Translation

Interactions and regulation (reference wiring, genes placed by orthology):
NCBP1 binds NCBP2 and UPF1.
NUDT21 binds CPSF7/CPSF6.
CLP1 binds PCF11.
The complex of FIP1L1 + CPSF3 + CPSF2 + CPSF1 + CPSF4L/CPSF4 binds the complex of WDR33 + WDR82 + PPP1CC/PPP1CB/PPP1CA + SSU72.
NXF5/NXF1 binds NXT1/NXT2.
SYMPK binds the complex of CSTF1 + CSTF2T/CSTF2 + CSTF3.
MSI1/DAZAP1/MSI2 binds PABPC1L group (PABPC1L, PABPC5, PABPC4, PABPC4L, PABPC1, PABPC1L2B, 101689633 [PABPC]).
ETF1 binds the complex of UPF1 + UPF2 + UPF3B/UPF3A.
The complex of UPF1 + UPF2 + UPF3B/UPF3A binds GSPT2/GSPT1.
GSPT2/GSPT1 binds PABPC1L group.
SMG1 binds PPP2CB group (PPP2CB, PPP2R1B, PPP2R1A, PPP2R2B, PPP2R2D, PPP2R2A, PPP2R2C, PPP2R3A, PPP2R3C, PPP2R3B, PPP2R5E, PPP2R5B, PPP2R5A, PPP2R5C, PPP2R5D) and SMG7.
SMG1 activates UPF1 by phosphorylation and binding.
SMG7 binds SMG5 and UPF1.
SMG5 binds UPF1.
PPP2CB group binds SMG5 and SMG6.
SMG6 binds UPF1.
HBS1L binds PELO.

Genes:
RNMT (101677339): mRNA cap guanine-N7 methyltransferase [K00565; EC 2.1.1.56]
ETF1 (101675062): peptide chain release factor subunit 1 [K03265]
GSPT2 (101677600): peptide chain release factor subunit 3 [K03267]
GSPT1 (101687781): peptide chain release factor subunit 3 [K03267]
PPP2R1B (101686724): serine/threonine-protein phosphatase 2A 65 kDa regulatory subunit A beta isoform isoform X1 [K03456]
PPP2R1A (101691050): serine/threonine-protein phosphatase 2A 65 kDa regulatory subunit A alpha isoform isoform X2 [K03456]
PPP2R2B (101678623): serine/threonine-protein phosphatase 2A 55 kDa regulatory subunit B beta isoform isoform X14 [K04354]
PPP2R2D (101679750): serine/threonine-protein phosphatase 2A 55 kDa regulatory subunit B delta isoform isoform X1 [K04354]
PPP2R2A (101685731): serine/threonine-protein phosphatase 2A 55 kDa regulatory subunit B alpha isoform isoform X2 [K04354]
PPP2R2C (101686428): protein phosphatase 2, regulatory subunit B, gamma isoform X1 [K04354]
PPP2CB (101671650): serine/threonine-protein phosphatase 2A catalytic subunit beta isoform [K04382; EC 3.1.3.16]
SYMPK (101681966): symplekin [K06100]
PPP1CC (101670225): serine/threonine-protein phosphatase PP1-gamma catalytic subunit [K06269; EC 3.1.3.16]
PPP1CB (101678969): serine/threonine-protein phosphatase PP1-beta catalytic subunit [K06269; EC 3.1.3.16]
PPP1CA (101694049): serine/threonine-protein phosphatase PP1-alpha catalytic subunit [K06269; EC 3.1.3.16]
PELO (101677225): protein pelota [K06965]
SMG1 (101673934): serine\/threonine-protein kinase SMG1 isoform X1 [K08873; EC 2.7.11.1]
SMG6 (101672678): protein SMG6 [K11124; EC 3.1.-.-]
SMG5 (101681345): protein SMG5 [K11125]
PPP2R3A (101670169): serine/threonine-protein phosphatase 2A regulatory subunit B'' subunit alpha isoform X1 [K11583]
PPP2R3C (101670213): serine/threonine-protein phosphatase 2A regulatory subunit B'' subunit gamma [K11583]
PPP2R3B (101677056): serine/threonine-protein phosphatase 2A regulatory subunit B'' subunit beta isoform X1 [K11583]
PPP2R5E (101671266): serine/threonine-protein phosphatase 2A 56 kDa regulatory subunit epsilon isoform isoform X1 [K11584]
PPP2R5B (101673249): serine/threonine-protein phosphatase 2A 56 kDa regulatory subunit beta isoform isoform X1 [K11584]
PPP2R5A (101677587): serine/threonine-protein phosphatase 2A 56 kDa regulatory subunit alpha isoform [K11584]
PPP2R5C (101678665): serine/threonine-protein phosphatase 2A 56 kDa regulatory subunit gamma isoform isoform X6 [K11584]
PPP2R5D (101679697): serine/threonine-protein phosphatase 2A 56 kDa regulatory subunit delta isoform [K11584]
DDX39B (101689626): spliceosome RNA helicase DDX39B [K12812; EC 5.6.2.7]
ACIN1 (101684042): apoptotic chromatin condensation inducer in the nucleus [K12875]
RBM8A (101686859): RNA-binding protein 8A [K12876]
MAGOHB (101672901): protein mago nashi [K12877]
MAGOH (101680562): protein mago nashi [K12877]
101681210: protein mago nashi [K12877]
ALYREF (101689685): THO complex subunit 4 [K12881]
NCBP1 (101684208): nuclear cap-binding protein subunit 1 isoform X1 [K12882]
NCBP2 (101676465): nuclear cap-binding protein subunit 2 [K12883]
EIF4A3 (101689192): eukaryotic initiation factor 4A-III [K13025; EC 5.6.2.7]
FUS (101673938): RNA-binding protein FUS isoform X3 [K13098]
PNN (101683548): pinin [K13114]
PABPC1L (101670094): polyadenylate-binding protein [K13126]
PABPC5 (101672351): polyadenylate-binding protein [K13126]
PABPC4 (101679508): polyadenylate-binding protein [K13126]
PABPC4L (101680847): polyadenylate-binding protein [K13126]
PABPC1 (101688338): polyadenylate-binding protein [K13126]
101689633: polyadenylate-binding protein [K13126]
PABPC1L2B (101689929): polyadenylate-binding protein [K13126]
SRRM1 (101690595): serine/arginine repetitive matrix protein 1 [K13171]
RNGTT (101690994): mRNA-capping enzyme [K13917; EC 2.7.7.50, 3.6.1.74]
NXF5 (101679560): nuclear RNA export factor 5 [K14284]
NXF1 (101684398): nuclear RNA export factor 1 [K14284]
NXT1 (101679069): NTF2-related export protein 1 [K14285]
NXT2 (101680646): NTF2-related export protein 2 isoform X1 [K14285]
PYM1 (101679843): partner of Y14 and mago [K14294]
CASC3 (101687179): protein CASC3 [K14323]
101678002: histone deacetylase complex subunit SAP18 [K14324]
SAP18 (101681502): histone deacetylase complex subunit SAP18 [K14324]
RNPS1 (101690537): RNA-binding protein with serine-rich domain 1 [K14325]
UPF1 (101693686): regulator of nonsense transcripts 1 isoform X1 [K14326; EC 5.6.2.5, 5.6.2.3]
UPF2 (101681145): regulator of nonsense transcripts 2 [K14327]
UPF3B (101683701): regulator of nonsense transcripts 3 [K14328]
UPF3A (101686616): regulator of nonsense transcripts 3 [K14328]
PAPOLG (101688603): poly(A) polymerase gamma isoform X1 [K14376; EC 2.7.7.19]
PAPOLB (101689496): poly(A) polymerase beta [K14376; EC 2.7.7.19]
PAPOLA (101690359): poly(A) polymerase alpha isoform X1 [K14376; EC 2.7.7.19]
PABPN1 (101678249): polyadenylate-binding protein 2 [K14396]
NUDT21 (101678018): cleavage and polyadenylation specificity factor subunit 5 [K14397]
CPSF7 (101681982): cleavage and polyadenylation specificity factor subunit 6/7 [K14398]
CPSF6 (101687416): cleavage and polyadenylation specificity factor subunit 6/7 [K14398]
CLP1 (101689132): polyribonucleotide 5'-hydroxyl-kinase Clp1 [K14399; EC 2.7.1.78]
PCF11 (101685441): pre-mRNA cleavage complex 2 protein Pcf11 [K14400]
CPSF1 (101693308): cleavage and polyadenylation specificity factor subunit 1 [K14401]
CPSF2 (101684269): cleavage and polyadenylation specificity factor subunit 2 [K14402]
CPSF3 (101676865): cleavage and polyadenylation specificity factor subunit 3 [K14403; EC 3.1.27.-]
CPSF4L (101688351): cleavage and polyadenylation specificity factor subunit 4 [K14404]
CPSF4 (101691861): cleavage and polyadenylation specificity factor subunit 4 [K14404]
FIP1L1 (101680316): pre-mRNA 3'-end-processing factor FIP1 [K14405]
CSTF1 (101683969): cleavage stimulation factor subunit 1 [K14406]
CSTF2T (101686503): cleavage stimulation factor subunit 2 [K14407]
CSTF2 (101690357): cleavage stimulation factor subunit 2 [K14407]
CSTF3 (101673287): cleavage stimulation factor subunit 3 [K14408]
SMG7 (101684577): protein SMG7 [K14409]
MSI1 (101670814): RNA-binding protein Musashi [K14411]
DAZAP1 (101673858): RNA-binding protein Musashi [K14411]
MSI2 (101673920): RNA-binding protein Musashi [K14411]
HBS1L (101680721): elongation factor 1 alpha-like protein [K14416]
WDR82 (101691232): WD repeat-containing protein 82 [K14962]
WDR33 (101678469): polyadenylation factor subunit 2 [K15542]
SSU72 (101678777): RNA polymerase II subunit A C-terminal domain phosphatase SSU72 [K15544; EC 3.1.3.16]
DDX19B (101673384): ATP-dependent RNA helicase DDX19B isoform X1 [K18655; EC 5.6.2.7]
DDX19A (101693016): ATP-dependent RNA helicase DDX19A [K18655; EC 5.6.2.7]
GLE1 (101681527): nucleoporin GLE1 isoform X2 [K18723]
101671013: LOW QUALITY PROTEIN: TAR DNA-binding protein 43-like [K23600]
TARDBP (101677431): TAR DNA-binding protein 43 [K23600]
